Motor proteins - Rhinolophus hipposideros (lesser horseshoe bat)
KEGG pathway rhii04814
Organism: Rhinolophus hipposideros (lesser horseshoe bat) (Eukaryotes > Animals > Mammals > Chiroptera)
Projected from a reference pathway through KEGG orthologs, so not all of it need apply to this organism.
Only part of this genome's gene assignments is listed here.
Class: Cellular Processes > Cell motility

Genes:
- MYL1 (308498677): myosin light chain 1 [K05738]
- TUBB3 (308490525): tubulin beta [K07375]
- TUBB1 (308491255): tubulin beta [K07375]
- TUBB (308495763): tubulin beta [K07375]
- LOC308500507 (308500507): tubulin beta [K07375]
- LOC308500823 (308500823): tubulin beta [K07375]
- TUBB4B (308505246): tubulin beta [K07375]
- TUBB4A (308508800): tubulin beta [K07375]
- TUBB6 (308509760): tubulin beta [K07375]
- MYO3A (308500315): myosin III [K08834; EC 2.7.11.1]
- TPM3 (308487086): tropomyosin 3 [K09290]
- LOC308494731 (308494731): tropomyosin 3 [K09290]
- MYO5A (308497425): myosin V [K10357]
- MYO5C (308497687): myosin V [K10357]
- MYO5B (308510116): myosin V [K10357]
- MYO6 (308495803): myosin VI [K10358]
- MYO7A (308503214): myosin VIIa [K10359]
- MYO15B (308488382): myosin XV [K10361]
- MYO15A (308489270): myosin XV [K10361]
- MYO18A (308488666): myosin XVIII [K10362]
- MYO18B (308492557): myosin XVIII [K10362]
- CAPZA1 (308487111): F-actin-capping protein subunit alpha [K10364]
- CAPZA2 (308493040): F-actin-capping protein subunit alpha [K10364]
- CAPZA3 (308501610): F-actin-capping protein subunit alpha [K10364]
- CAPZB (308501006): F-actin-capping protein subunit beta [K10365]
- TNNI1 (308493294): troponin I, slow skeletal muscle [K10371]
- TNNT1 (308490218): troponin T, slow skeletal muscle [K10372]
- TPM4 (308508899): tropomyosin 4 [K10375]
- LOC308488076 (308488076): tubulin gamma [K10389]
- LOC308488740 (308488740): tubulin gamma [K10389]
- KIF1C (308489317): kinesin family member 1 [K10392]
- KIF1A (308499120): kinesin family member 1 [K10392]
- KIF1B (308500364): kinesin family member 1 [K10392]
- KIF3A (308491390): kinesin family member 3A [K10394]
- KIF4A (308494781): kinesin family member 4 [K10395]
- KIF5C (308499250): kinesin family member 5 (plus-end-directed kinesin ATPase) [K10396; EC 5.6.1.3]
- KIF5B (308501335): kinesin family member 5 (plus-end-directed kinesin ATPase) [K10396; EC 5.6.1.3]
- KIF5A (308502440): kinesin family member 5 (plus-end-directed kinesin ATPase) [K10396; EC 5.6.1.3]
- KIF12 (308504824): kinesin family member 12 [K10399]
- KIF15 (308507060): kinesin family member 15 [K10400]
- KIF18A (308503924): kinesin family member 18A [K10401]
- KIF22 (308493694): kinesin family member 22 [K10403]
- KIF26B (308493153): kinesin family member 26 [K10404]
- KIF26A (308498361): kinesin family member 26 [K10404]
- KIFC3 (308490434): kinesin family member C2/C3 [K10406]
- KIFC2 (308507016): kinesin family member C2/C3 [K10406]
- KLC3 (308489395): kinesin light chain [K10407]
- KLC4 (308492384): kinesin light chain [K10407]
- KLC1 (308498418): kinesin light chain [K10407]
- KLC2 (308503299): kinesin light chain [K10407]
- DNAH17 (308488095): dynein axonemal heavy chain [K10408]
- DNAH9 (308488172): dynein axonemal heavy chain [K10408]
- DNAH2 (308489110): dynein axonemal heavy chain [K10408]
- DNAH10 (308492297): dynein axonemal heavy chain [K10408]
- DNAH14 (308493239): dynein axonemal heavy chain [K10408]
- DNAH3 (308493524): dynein axonemal heavy chain [K10408]
- DNAH8 (308494569): dynein axonemal heavy chain [K10408]
- DNAH7 (308498500): dynein axonemal heavy chain [K10408]
- DNAH5 (308500069): dynein axonemal heavy chain [K10408]
- DNAH6 (308506362): dynein axonemal heavy chain [K10408]
- DNAH12 (308507537): dynein axonemal heavy chain [K10408]
- DNAH1 (308507714): dynein axonemal heavy chain [K10408]
- DNAH11 (308510388): dynein axonemal heavy chain [K10408]
- DNAL1 (308498104): dynein axonemal light chain 1 [K10411]
- DYNC1H1 (308497291): dynein cytoplasmic 1 heavy chain [K10413]
- DYNC1I2 (308498598): dynein cytoplasmic 1 intermediate chain [K10415]
- DYNC1I1 (308510328): dynein cytoplasmic 1 intermediate chain [K10415]
- DYNLL2 (308488275): dynein light chain LC8-type [K10418]
- DYNLL1 (308492287): dynein light chain LC8-type [K10418]
- LOC308492875 (308492875): dynein light chain LC8-type [K10418]
- LOC308498775 (308498775): dynein light chain LC8-type [K10418]
- DYNLRB2 (308489820): dynein light chain roadblock-type [K10419]
- DYNLT1 (308491487): dynein light chain Tctex-type 1/3 [K10420]
- DYNLT3 (308494702): dynein light chain Tctex-type 1/3 [K10420]
- DCTN3 (308505149): dynactin 3 [K10425]
- DCTN4 (308491909): dynactin 4 [K10426]
- DCTN5 (308493819): dynactin 5 [K10427]
- LOC308491091 (308491091): dynactin 6 [K10428]
- DCTN6 (308496796): dynactin 6 [K10428]
- CENPE (308501241): centromeric protein E [K11498]
- TNNC2 (308490658): troponin C, skeletal muscle [K12042]
- TNNI2 (308503954): troponin I, fast skeletal muscle [K12043]
- TNNI3 (308489415): troponin I, cardiac muscle [K12044]
- TNNT2 (308493296): troponin T, cardiac muscle [K12045]
- ACTC1 (308497277): actin, alpha cardiac muscle [K12314]
- MYL3 (308507313): myosin light chain 3 [K12749]
- MYL4 (308488614): myosin light chain 4 [K12750]
- LOC308499672 (308499672): myosin light chain 6 [K12751]
- LOC308500651 (308500651): myosin light chain 6 [K12751]
- MYL6B (308502609): myosin light chain 6 [K12751]
- MYL6 (308502611): myosin light chain 6 [K12751]
- MYL5 (308500841): myosin regulatory light chain 5 [K12753]
- MYL7 (308510477): myosin regulatory light chain 7 [K12754]
- MYL10 (308499660): myosin regulatory light chain 10 [K12756]
- LOC308494190 (308494190): myosin regulatory light chain 12 [K12757]
- LOC308498168 (308498168): myosin regulatory light chain 12 [K12757]
- MYL12B (308509670): myosin regulatory light chain 12 [K12757]
- LOC308510070 (308510070): myosin regulatory light chain 12 [K12757]
- MYL11 (308493737): fast skeletal myosin light chain 2 [K12758]
- ACTR1B (308506067): centractin [K16575]
- ACTR1A (308507835): centractin [K16575]
- MYO16 (308497047): myosin XVI [K17481]
- KIF13A (308501375): kinesin family member 13 [K17914]
- KIF13B (308508895): kinesin family member 13 [K17914]
- KIF14 (308493144): kinesin family member 14 [K17915]
- KIF7 (308493988): kinesin family member 7 [K18806]
- KIF3B (308491318): kinesin family member 3B [K20196]
- KIF3C (308506221): kinesin family member 3C [K20197]
- MYO7B (308498836): myosin VIIb [K21868]
- KIF21B (308493142): kinesin family member 21 [K24185]
- KIF21A (308502853): kinesin family member 21 [K24185]
- KIF27 (308504503): kinesin family member 27 [K24186]
- LOC308488402 (308488402): myosin heavy chain 1/2/3/4/8/13/7B/15 [K24220]
- LOC308488403 (308488403): myosin heavy chain 1/2/3/4/8/13/7B/15 [K24220]
- LOC308488404 (308488404): myosin heavy chain 1/2/3/4/8/13/7B/15 [K24220]
- LOC308488405 (308488405): myosin heavy chain 1/2/3/4/8/13/7B/15 [K24220]
- LOC308488406 (308488406): myosin heavy chain 1/2/3/4/8/13/7B/15 [K24220]
- LOC308488905 (308488905): myosin heavy chain 1/2/3/4/8/13/7B/15 [K24220]
- MYH7B (308490857): myosin heavy chain 1/2/3/4/8/13/7B/15 [K24220]
- DNAI3 (308500875): dynein axonemal intermediate chain 3 [K24722]
- DNAI4 (308501291): dynein axonemal intermediate chain 4 [K24723]
- DYNLT2 (308495933): dynein light chain Tctex-type 2 [K25419]
- DYNLT4 (308501034): dynein light chain Tctex-type 4 [K25420]
- DYNLT5 (308500520): dynein light chain Tctex-type 5 [K25421]
- MYO19 (308489138): myosin XIX [K25838]
- KIF18B (308488563): kinesin family member 18B [K26156]
- KIF19 (308489337): kinesin family member 19 [K26157]
- LOC308491605 (308491605): kinesin family member 19 [K26157]
